Exopolysaccharide biosynthesis - Pseudomonas fuscovaginae
KEGG pathway pfuv00543
Organism: Pseudomonas fuscovaginae (Prokaryotes > Bacteria > other Gammaproteobacteria > Pseudomonas)
Derived from the reference map by orthology, which does not show that the pathway is active here.
Only part of this genome's gene assignments is listed here.
Class: Metabolism > Glycan biosynthesis and metabolism

Genes:
alg8 (NLK61_18725): mannuronan synthase [K19290; EC 2.4.1.33]
NLK61_18690: MBOAT family protein [K19294]
NLK61_22755: glycosyltransferase family 4 protein [K21001]
